L-lysine degradation via saccharopine pathway in Pseudoalteromonas piscicida

Class: Amino-acid degradation. Proteins placed by automatic annotation (unreviewed entries).

Sub-pathway: glutaryl-CoA from L-lysine
Step 6 of 6: dihydrolipoyllysine-residue succinyltransferase (EC 2.3.1.61). Genes: CEX98_07915 (A0A2A5JS68)
  N(6)-[(R)-dihydrolipoyl]-L-lysyl-[protein] + succinyl-CoA = N(6)-[(R)-S(8)-succinyldihydrolipoyl]-L-lysyl-[protein] + CoA [RHEA:15213]
